sulindac pharmacodynamics pathway
Canis lupus familiaris, Rat Genome Database Pathway Ontology annotations

The pathway of sulindac-target interaction and of the biochemical or physiological responses to drug. Sulindac is thought to interfere with prostaglandin synthesis.

Identifier: PW:0001801
Parent terms: is a sulindac drug pathway
Evidence codes: ISO sequence orthology

Genes annotated directly: ISO from SMPDB (25):
AKR1C3 ALOX12 ALOX12B ALOX15 ALOX15B ALOX5 CYP2B6 CYP2E1 CYP2J2 CYP2U1 EPHX2 GGT1 GPX1 LOC484867 LOC610164 LTA4H LTC4S PLA2G4B PRXL2B PTGDS PTGES PTGIS PTGS1 PTGS2 TBXAS1
